Araip.MFA9A targets
Arachis ipaensis, PlantRegMap

Method: promoter motif matches that lie in conserved elements or pass the FunTFBS conservation filter

Targets with a functional binding site (FunTFBS) (24):
Araip.01BXJ, Araip.0DM6L, Araip.0U053, Araip.26YQX, Araip.29KUE, Araip.2SE5Z, Araip.43QU3, Araip.5A10X, Araip.5AF5M, Araip.71DTU, Araip.82AFI, Araip.8EC5C, Araip.F3J69, Araip.G9TAD, Araip.K4KFU, Araip.K8SF0, Araip.KY3RW, Araip.L6ZJI, Araip.LPD0H, Araip.MA8U3, Araip.MTL36, Araip.PA2WZ, Araip.V9CLU, Araip.W3I0N

Targets with a motif in a conserved element (148):
Araip.01UGM, Araip.03HSL, Araip.054KN, Araip.06C6M, Araip.08M0G, Araip.0CQ6T, Araip.0I59F, Araip.1L5EA, Araip.245TL, Araip.2B206, Araip.2TV5Y, Araip.2W8AY, Araip.318WG, Araip.3J01I, Araip.3UU93, Araip.49E7A, Araip.4M5TN, Araip.553HN, Araip.57L7Q, Araip.60VMW, Araip.67HCF, Araip.67KVG, Araip.70UIF, Araip.74LV9, Araip.7EX46,
Araip.7YX18, Araip.86BCN, Araip.8C6QA, Araip.8JT0Y, Araip.8M0ZD, Araip.8P4M1, Araip.8QN6W, Araip.8VP2X, Araip.905LW, Araip.92KUS, Araip.940WU, Araip.9I0MP, Araip.9PT7E, Araip.9Y2H9, Araip.A2CHT, Araip.A3LWY, Araip.A527M, Araip.A8Y20, Araip.AGI4M, Araip.AJ2IM, Araip.AZ7G0, Araip.B2J0T, Araip.B4LS2, Araip.B4NZ9, Araip.B594V,
Araip.B9NXS, Araip.BAZ0W, Araip.BEW5J, Araip.BQA9K, Araip.C3C6J, Araip.CJA1A, Araip.CTR7R, Araip.DRR50, Araip.DSZ1Z, Araip.E29R3, Araip.E57AI, Araip.ED9LT, Araip.EHM8Y, Araip.EK9Q1, Araip.ERL33, Araip.F6KVE, Araip.FL0V7, Araip.G5YSG, Araip.GB07R, Araip.GKM10, Araip.GVT5I, Araip.H09DN, Araip.H0BWT, Araip.H1145, Araip.H5WZN,
Araip.HAA2S, Araip.HCE40, Araip.HD1YD, Araip.HYG6U, Araip.I055V, Araip.I45UH, Araip.I99VF, Araip.IGY1J, Araip.IHS0X, Araip.IM3IV, Araip.ITY0T, Araip.IZW7J, Araip.J0XKF, Araip.J3UIZ, Araip.J4EUR, Araip.J8TAJ, Araip.K8FHN, Araip.KD0C9, Araip.L4QVD, Araip.L6IES, Araip.L6TRH, Araip.M09MV, Araip.M2PIY, Araip.M4MFA, Araip.M6BM1,
Araip.M81B9, Araip.M9Q5C, Araip.MFA9A, Araip.NVW8J, Araip.P0KMD, Araip.P1A7T, Araip.P4F2X, Araip.P9IG4, Araip.PPD7W, Araip.Q5XL3, Araip.QDR3M, Araip.QM2W3, Araip.QU1CY, Araip.R11GY, Araip.R2636, Araip.RK9DU, Araip.S1I4L, Araip.S1JYT, Araip.S78WF, Araip.SD7K7, Araip.SMZ47, Araip.ST581, Araip.T47GF, Araip.TF4MJ, Araip.TID01,
Araip.TP8BR, Araip.TV4R3, Araip.U3VB3, Araip.U7UAU, Araip.V1X37, Araip.V3CJ6, Araip.V81BW, Araip.VD3IG, Araip.VUH1N, Araip.VVG0I, Araip.W4S5H, Araip.WB4M6, Araip.WFW8W, Araip.WH7IR, Araip.WZW5I, Araip.X7V31, Araip.YK09Y, Araip.YL2Q5, Araip.YMK23, Araip.Z3YI8, Araip.Z6HK0, Araip.ZG2VU, Araip.ZQ0FS
